# beta-Lactam resistance - Desulfofarcimen acetoxidans
KEGG pathway dae01501
Organism: Desulfofarcimen acetoxidans (Prokaryotes > Bacteria > Clostridia > Desulfofarcimen)
The steps and any description are KEGG's general ones. This genome's genes are matched to them by orthology.
Class: Human Diseases > Drug resistance: antimicrobial

[Interactions and regulation (reference wiring, genes placed by orthology)]
* beta-Lactam antibiotics inhibits Dtox_2389 [mrcA]/Dtox_2820 [mrcA], Dtox_2260 [mrdA]/Dtox_3336 [mrdA] and the complex of Dtox_0522 [acrB] group (Dtox_0522 [acrB], Dtox_1925 [acrB], Dtox_1939 [acrB], Dtox_2021 [acrB], Dtox_2024 [acrB]) + Dtox_0521 [acrA] group (Dtox_0521 [acrA], Dtox_1940 [acrA], Dtox_2020 [acrA], Dtox_4150 [acrA]).
* beta-Lactam antibiotics activates Dtox_2615 [blaR1]/Dtox_3471 [blaR1].
* Dtox_2615 [blaR1]/Dtox_3471 [blaR1] inhibits Dtox_0165 [blaI] group (Dtox_0165 [blaI], Dtox_2027 [blaI], Dtox_2033 [blaI], Dtox_2616 [blaI], Dtox_3470 [blaI]).

[Genes]
* Dtox_2615: cell wall hydrolase/autolysin [K02172]
* Dtox_3471: peptidase M56 BlaR1 [K02172]
* Dtox_0165: transcriptional repressor, CopY family [K02171]
* Dtox_2027: transcriptional repressor, CopY family [K02171]
* Dtox_2033: transcriptional repressor, CopY family [K02171]
* Dtox_2616: transcriptional repressor, CopY family [K02171]
* Dtox_3470: transcriptional repressor, CopY family [K02171]
* Dtox_0521: efflux transporter, RND family, MFP subunit [K03585]
* Dtox_1940: efflux transporter, RND family, MFP subunit [K03585]
* Dtox_2020: efflux transporter, RND family, MFP subunit [K03585]
* Dtox_4150: efflux transporter, RND family, MFP subunit [K03585]
* Dtox_0522: acriflavin resistance protein [K18138]
* Dtox_1925: acriflavin resistance protein [K18138]
* Dtox_1939: acriflavin resistance protein [K18138]
* Dtox_2021: acriflavin resistance protein [K18138]
* Dtox_2024: acriflavin resistance protein [K18138]
* Dtox_2389: penicillin-binding protein, 1A family [K05366; EC 2.4.99.28, 3.4.16.4]
* Dtox_2820: penicillin-binding protein, 1A family [K05366; EC 2.4.99.28, 3.4.16.4]
* Dtox_2260: Peptidoglycan glycosyltransferase [K05515; EC 3.4.16.4]
* Dtox_3336: penicillin-binding protein 2 [K05515; EC 3.4.16.4]
